L-fucose degradation in Anaerotruncus massiliensis (ex Liu et al. 2021)

Class: Carbohydrate degradation. Proteins placed by automatic annotation (unreviewed entries).

Sub-pathway: L-lactaldehyde and glycerone phosphate from L-fucose
Step 1 of 3: L-fucose isomerase (EC 5.3.1.25). Genes: fucI (D4A47_07520, A0A498CMQ9)
  L-fucose = L-fuculose [RHEA:17233]
